Propanoate metabolism in Ornithinimicrobium pekingense DSM 21552
Subsystem of EMBL GEMs Ornithinimicrobium pekingense DSM 21552, a genome-scale metabolic model of Ornithinimicrobium pekingense DSM 21552. It holds 3 reactions and 4 genes.
The model file names no subsystems; reactions are grouped by the subsystem or pathway that their identifiers have in BiGG, VMH, KEGG or MetaCyc, so a group may be only a fragment of its pathway.

1. Acetyl-CoA synthase (propionate) (ACS2), EC 6.2.1.17
   ATP + Coenzyme A + Propionate (n-C3:0) → AMP + Propanoyl-CoA + Diphosphate  (cytosol)
   Genes: WP_022920645.1 or WP_022922718.1

2. Propionyl-CoA carboxylase (PPCOAC), EC 6.4.1.3
   ATP + Bicarbonate + Propanoyl-CoA → ADP + H+ + (S)-Methylmalonyl-CoA + Phosphate  (cytosol)
   Genes: WP_029202258.1

3. (S)-Methylmalonate semialdehyde:NAD+ oxidoreductase (CoA-propanoylating) (MMTSAO), EC 1.2.1.27
   Coenzyme A + Nicotinamide adenine dinucleotide + (S)-Methylmalonate semialdehyde → CO2 + Nicotinamide adenine dinucleotide - reduced + Propanoyl-CoA  (cytosol)
   Genes: WP_022922276.1

Genes: WP_022920645.1, WP_022922718.1, WP_022922276.1, WP_029202258.1